Organism: Brassica napus
Source: MapMan bin assignment (PLAZA 5.0)

Genes assigned to this bin (4):
A03p33170, A05p44240, C09p76000, C03p40360

MapMan bin: Multi-process regulation > phosphatidylinositol and inositol phosphate system > degradation > myo-inositol-1-phosphate phosphatase
Identifier: 27.5.2.1
Parent bin: Multi-process regulation > phosphatidylinositol and inositol phosphate system > degradation
